A KEGG organism pathway
Organism: Klebsiella africana (Prokaryotes > Bacteria > Enterobacteria > Klebsiella)
Projected from a reference pathway through KEGG orthologs, so not all of it need apply to this organism.

Reaction sequence 1:
Step 1: L-Lysine => Cadaverine. L-Lysine <=> Cadaverine + CO2 (R00462, EC 4.1.1.18). Catalysed by lysine decarboxylase: cadA (LGL98_18840), LGL98_20420.
Step 2: Cadaverine => 5-Aminopentanal. Cadaverine + 2-Oxoglutarate <=> 5-Aminopentanal + L-Glutamate (R12214, EC 2.6.1.82). Catalysed by putrescine aminotransferase: ygjG (LGL98_03150).
Step 3: 5-Aminopentanal => 5-Aminopentanoate. 5-Aminopentanal + NAD+ + H2O <=> 5-Aminopentanoate + NADH + H+ (R12215, EC 1.2.1.19). Catalysed by aminobutyraldehyde dehydrogenase: patD (LGL98_11360).
Step 4: 5-Aminopentanoate <=> 5-Oxopentanoate. 5-Aminopentanoate + 2-Oxoglutarate <=> 5-Oxopentanoate + L-Glutamate (R02274, EC 2.6.1.48). Catalysed by 4-aminobutyrate aminotransferase / (S)-3-amino-2-methylpropionate transaminase / 5-aminovalerate transaminase: gabT (LGL98_20075).
Step 5: 5-Oxopentanoate <=> Glutarate. 5-Oxopentanoate + NAD+ + H2O <=> Glutarate + NADH + H+ (R02401, EC 1.2.1.20). Catalysed by succinate-semialdehyde dehydrogenase / glutarate-semialdehyde dehydrogenase: LGL98_16165, gabD (LGL98_20070), LGL98_21910.
Step 6: Glutarate + 2-Oxoglutarate => (S)-2-Hydroxyglutarate + Succinate. Glutarate + 2-Oxoglutarate + Oxygen <=> (S)-2-Hydroxyglutarate + Succinate + CO2 (R12216, EC 1.14.11.64). Catalysed by glutarate dioxygenase: csiD (LGL98_20060).
Step 7: (S)-2-Hydroxyglutarate => 2-Oxoglutarate. (S)-2-Hydroxyglutarate + Quinone <=> 2-Oxoglutarate + Hydroquinone (R12217, EC 1.1.5.13). Catalysed by (S)-2-hydroxyglutarate dehydrogenase: lhgO (LGL98_20065).

Reaction sequence 2 (genes listed for only part of it):
Step 1: L-Lysine => 5-Aminopentanamide. Reaction R00449. No gene is listed for this step.
Step 2: 5-Aminopentanamide => 5-Aminopentanoate. Reaction R02273. No gene is listed for this step.
Step 3: 5-Aminopentanoate <=> 5-Oxopentanoate. Reaction R02274 (gabT), as in step 4 of reaction sequence 1.
Step 4: 5-Oxopentanoate <=> Glutarate. Reaction R02401 (LGL98_16165, gabD, LGL98_21910), as in step 5 of reaction sequence 1.
Step 5: Glutarate + 2-Oxoglutarate => (S)-2-Hydroxyglutarate + Succinate. Reaction R12216 (csiD), as in step 6 of reaction sequence 1.
Step 6: (S)-2-Hydroxyglutarate => 2-Oxoglutarate. Reaction R12217 (lhgO), as in step 7 of reaction sequence 1.
Step 7: From the product of step 4: Glutarate => Glutaryl-CoA. Reaction R13035. No gene is listed for this step.
Step 8: Glutaryl-CoA => Crotonoyl-CoA. Reaction R02488. No gene is listed for this step.
Step 9: Crotonoyl-CoA => (S)-3-Hydroxybutanoyl-CoA. (S)-3-Hydroxybutanoyl-CoA <=> Crotonoyl-CoA + H2O (R03026, EC 4.2.1.17). Catalysed by enoyl-CoA hydratase: LGL98_13940; 3-hydroxyacyl-CoA dehydrogenase / enoyl-CoA hydratase / 3-hydroxybutyryl-CoA epimerase: fadJ (LGL98_07135); 3-hydroxyacyl-CoA dehydrogenase / enoyl-CoA hydratase / 3-hydroxybutyryl-CoA epimerase / enoyl-CoA isomerase: fadB (LGL98_23965).
Step 10: (S)-3-Hydroxybutanoyl-CoA <=> Acetoacetyl-CoA. (S)-3-Hydroxybutanoyl-CoA + NAD+ <=> Acetoacetyl-CoA + NADH + H+ (R01975, EC 1.1.1.35). Catalysed by 3-hydroxyacyl-CoA dehydrogenase / enoyl-CoA hydratase / 3-hydroxybutyryl-CoA epimerase: fadJ; 3-hydroxyacyl-CoA dehydrogenase / enoyl-CoA hydratase / 3-hydroxybutyryl-CoA epimerase / enoyl-CoA isomerase: fadB.
Step 11: Acetoacetyl-CoA => Acetyl-CoA. 2 Acetyl-CoA <=> CoA + Acetoacetyl-CoA (R00238, EC 2.3.1.9). Catalysed by acetyl-CoA C-acetyltransferase: LGL98_04275, LGL98_10625, LGL98_12570, LGL98_12710.

Further reactions:
  L-Lysine <=> D-Lysine (R00460, EC 5.1.1.10). Catalysed by amino-acid racemase: LGL98_04350.
  Delta1-Piperideine-2-carboxylate => L-Pipecolate. L-Pipecolate + NADP+ <=> Delta1-Piperideine-2-carboxylate + NADPH + H+ (R02203, EC 1.5.1.21). Catalysed by delta1-piperideine-2-carboxylate reductase: LGL98_21745.
  2-Oxoadipate => (R)-2-Hydroxyglutarate. 2-Oxoadipate + Oxygen <=> (R)-2-Hydroxyglutarate + CO2 (R13011, EC 1.13.11.93). Catalysed by 2-oxoadipate dioxygenase/decarboxylase: LGL98_11235.
  (R)-2-Hydroxyglutarate <=> 2-Oxoglutarate (R13036, EC 1.1.-.-). Catalysed by (R)-2-hydroxyglutarate dehydrogenase: LGL98_10170.
  [Dihydrolipoyllysine-residue succinyltransferase] S-glutaryldihydrolipoyllysine => Glutaryl-CoA. Glutaryl-CoA + Enzyme N6-(dihydrolipoyl)lysine <=> CoA + [Dihydrolipoyllysine-residue succinyltransferase] S-glutaryldihydrolipoyllysine (R02571, EC 2.3.1.61). Catalysed by 2-oxoglutarate dehydrogenase E2 component (dihydrolipoamide succinyltransferase): odhB (LGL98_17610).
  Enzyme N6-(dihydrolipoyl)lysine => Enzyme N6-(lipoyl)lysine. Enzyme N6-(dihydrolipoyl)lysine + NAD+ <=> Enzyme N6-(lipoyl)lysine + NADH + H+ (R07618, EC 1.8.1.4). Catalysed by dihydrolipoyl dehydrogenase: lpdA (LGL98_20835).
  (S)-5-Amino-3-oxohexanoic acid => Acetoacetate + L-3-Aminobutyryl-CoA. (S)-5-Amino-3-oxohexanoic acid + Acetyl-CoA <=> L-3-Aminobutyryl-CoA + Acetoacetate (R10564, EC 2.3.1.247). Catalysed by 3-keto-5-aminohexanoate cleavage enzyme: LGL98_12575.
  Acetoacetate + Butanoyl-CoA => Acetoacetyl-CoA. Butanoyl-CoA + Acetoacetate <=> Butanoic acid + Acetoacetyl-CoA (R01365, EC 2.8.3.9). Catalysed by acetate CoA/acetoacetate CoA-transferase alpha subunit: LGL98_12540; acetate CoA/acetoacetate CoA-transferase beta subunit: LGL98_12545.
  D-Lysine => Cadaverine. D-Lysine <=> Cadaverine + CO2 (R12305, EC 4.1.1.116). Catalysed by D-ornithine/D-lysine decarboxylase: LGL98_07250.

This pathway is Lysine degradation - Klebsiella africana.
KEGG pathway kar00310
Class: Metabolism > Amino acid metabolism

Modules complete in this genome:
  Lysine degradation, bacteria, L-lysine => succinate (M00956)
